A KEGG organism pathway
Organism: Desulfurobacterium thermolithotrophum (Prokaryotes > Bacteria > Aquificota > Desulfurobacterium)
The steps and any description are KEGG's general ones. This genome's genes are matched to them by orthology.
Only part of this genome's gene assignments is listed here.

Reaction sequence 1 (genes listed for only part of it)
1. GTP => 2,5-Diamino-6-(5-phospho-D-ribosylamino)pyrimidin-4(3H)-one. GTP + 4 H2O <=> Formate + 2,5-Diamino-6-(5-phospho-D-ribosylamino)pyrimidin-4(3H)-one + 2 Orthophosphate (R00425, EC 3.5.4.25). Catalysed by 3,4-dihydroxy 2-butanone 4-phosphate synthase / GTP cyclohydrolase II: Dester_0009.
2. 2,5-Diamino-6-(5-phospho-D-ribosylamino)pyrimidin-4(3H)-one => 5-Amino-6-(5'-phosphoribosylamino)uracil. 2,5-Diamino-6-(5-phospho-D-ribosylamino)pyrimidin-4(3H)-one + H2O <=> 5-Amino-6-(5'-phosphoribosylamino)uracil + Ammonia (R03459, EC 3.5.4.26). Catalysed by diaminohydroxyphosphoribosylaminopyrimidine deaminase / 5-amino-6-(5-phosphoribosylamino)uracil reductase: Dester_1287.
3. 5-Amino-6-(5'-phosphoribosylamino)uracil => 5-Amino-6-(5'-phospho-D-ribitylamino)uracil. 5-Amino-6-(5'-phospho-D-ribitylamino)uracil + NADP+ <=> 5-Amino-6-(5'-phosphoribosylamino)uracil + NADPH + H+ (R03458, EC 1.1.1.193). Catalysed by diaminohydroxyphosphoribosylaminopyrimidine deaminase / 5-amino-6-(5-phosphoribosylamino)uracil reductase: Dester_1287.
4. 5-Amino-6-(5'-phospho-D-ribitylamino)uracil => 5-Amino-6-(1-D-ribitylamino)uracil. Reaction R07280.
5. New starting compound: D-Ribulose 5-phosphate => L-3,4-Dihydroxybutan-2-one 4-phosphate. D-Ribulose 5-phosphate <=> L-3,4-Dihydroxybutan-2-one 4-phosphate + Formate (R07281, EC 4.1.99.12). Catalysed by 3,4-dihydroxy 2-butanone 4-phosphate synthase / GTP cyclohydrolase II: Dester_0009.
6. 5-Amino-6-(1-D-ribitylamino)uracil + L-3,4-Dihydroxybutan-2-one 4-phosphate => 6,7-Dimethyl-8-(D-ribityl)lumazine. 5-Amino-6-(1-D-ribitylamino)uracil + L-3,4-Dihydroxybutan-2-one 4-phosphate <=> 6,7-Dimethyl-8-(D-ribityl)lumazine + 2 H2O + Orthophosphate (R04457, EC 2.5.1.78). Catalysed by 6,7-dimethyl-8-ribityllumazine synthase: Dester_0880.
7. 6,7-Dimethyl-8-(D-ribityl)lumazine => Riboflavin. 2 6,7-Dimethyl-8-(D-ribityl)lumazine <=> Riboflavin + 5-Amino-6-(1-D-ribitylamino)uracil (R00066, EC 2.5.1.9). Catalysed by riboflavin synthase: Dester_0595.
8. Riboflavin => FMN. ATP + Riboflavin <=> ADP + FMN (R00549, EC 2.7.1.26). Catalysed by riboflavin kinase / FMN adenylyltransferase: Dester_0844.
9. FMN => FAD. ATP + FMN <=> Diphosphate + FAD (R00161, EC 2.7.7.2). Catalysed by riboflavin kinase / FMN adenylyltransferase: Dester_0844.

Further reactions
* 2,5-Diamino-6-(5-phospho-D-ribosylamino)pyrimidin-4(3H)-one => 2,5-Diamino-6-(5-phospho-D-ribitylamino)pyrimidin-4(3H)-one. 2,5-Diamino-6-(5-phospho-D-ribosylamino)pyrimidin-4(3H)-one + NADH + H+ <=> 2,5-Diamino-6-(5-phospho-D-ribitylamino)pyrimidin-4(3H)-one + NAD+ (R09375, EC 1.1.1.302). Catalysed by 2,5-diamino-6-(ribosylamino)-4(3H)-pyrimidinone 5'-phosphate reductase: Dester_0600.
* 2,5-Diamino-6-(5-phospho-D-ribosylamino)pyrimidin-4(3H)-one => 2,5-Diamino-6-(5-phospho-D-ribitylamino)pyrimidin-4(3H)-one. 2,5-Diamino-6-(5-phospho-D-ribosylamino)pyrimidin-4(3H)-one + NADPH + H+ <=> 2,5-Diamino-6-(5-phospho-D-ribitylamino)pyrimidin-4(3H)-one + NADP+ (R09376, EC 1.1.1.302). Catalysed by 2,5-diamino-6-(ribosylamino)-4(3H)-pyrimidinone 5'-phosphate reductase: Dester_0600.
* Dimethylallyl phosphate + Reduced FMN => Prenylated FMNH2. Dimethylallyl phosphate + Reduced FMN <=> Prenylated FMNH2 + Orthophosphate (R11225, EC 2.5.1.129). Catalysed by flavin prenyltransferase: Dester_0317.

The pathway described above: Riboflavin metabolism - Desulfurobacterium thermolithotrophum
KEGG pathway dte00740
Class: Metabolism > Metabolism of cofactors and vitamins
